Organism: Lomentospora prolificans. Proteins placed by automatic annotation (unreviewed entries).

Other members. Genes: jhhlp_006023 (A0A2N3N4Q8)

Pathway: iron-sulfur cluster biosynthesis (cofactor biosynthesis) in Lomentospora prolificans.
